L-valine biosynthesis in Paracoccus suum

Class: Amino-acid biosynthesis. Proteins placed by automatic annotation (unreviewed entries).

Sub-pathway: L-valine from pyruvate
Step 1 of 4: acetolactate synthase (EC 2.2.1.6). Genes: DRW48_01870 (A0A344PGV2), DRW48_01875 (A0A344PGV3)
  2 pyruvate + H(+) = (2S)-2-acetolactate + CO2 [RHEA:25249]
Step 2 of 4: ketol-acid reductoisomerase (NADP(+)) (EC 1.1.1.86); ketol-acid reductoisomerase [NAD(P)(+)] (EC 1.1.1.383). Genes: ilvC (DRW48_08760, A0A344PK60)
  (2R)-2,3-dihydroxy-3-methylbutanoate + NADP(+) = (2S)-2-acetolactate + NADPH + H(+) [RHEA:22068]
  (2R,3R)-2,3-dihydroxy-3-methylpentanoate + NADP(+) = (S)-2-ethyl-2-hydroxy-3-oxobutanoate + NADPH + H(+) [RHEA:13493]
Step 3 of 4: dihydroxy-acid dehydratase (EC 4.2.1.9). Genes: ilvD (DRW48_01730, A0A344PGT0)
  (2R)-2,3-dihydroxy-3-methylbutanoate = 3-methyl-2-oxobutanoate + H2O [RHEA:24809]
  (2R,3R)-2,3-dihydroxy-3-methylpentanoate = (S)-3-methyl-2-oxopentanoate + H2O [RHEA:27694]
Step 4 of 4: branched-chain-amino-acid transaminase (EC 2.6.1.42). Genes: ilvE (DRW48_01500, A0A344PGP4)
  L-leucine + 2-oxoglutarate = 4-methyl-2-oxopentanoate + L-glutamate [RHEA:18321]
  L-valine + 2-oxoglutarate = 3-methyl-2-oxobutanoate + L-glutamate [RHEA:24813]
  L-isoleucine + 2-oxoglutarate = (S)-3-methyl-2-oxopentanoate + L-glutamate [RHEA:24801]
